One subsystem of Lelliottia_amnigena_S18_bc18_testmultiplegenomes (TheMEMOLab/SalmonMicrobialGenomeAtlas_SMGA), a genome-scale metabolic model of Lelliottia amnigena: 5 reactions and 6 genes.
The model file names no subsystems; reactions are grouped by the subsystem or pathway that their identifiers have in BiGG, VMH, KEGG or MetaCyc, so a group may be only a fragment of its pathway.

1. sn Glycero 3 phosphocholine glycerophosphohydrolase, EC 3.1.4.2, 3.1.4.46
   H2O + Sn-Glycero-3-phosphocholine -> H+ + Glycerol 3-phosphate + Choline  (cytosol)
   Genes: Lelliottia_amnigena_S18_bc18__testmultiplegenomes.RAST.CDS.2478

2. sn Glycerol 3 phosphate NAD plus 2 oxidoreductase, EC 1.1.1.8, 1.1.1.94
   NAD+ + Glycerol 3-phosphate <-> H+ + NADH + Dihydroxyacetone phosphate  (cytosol)
   Genes: Lelliottia_amnigena_S18_bc18__testmultiplegenomes.RAST.CDS.2997

3. sn Glycerol 3 phosphate NADP plus 2 oxidoreductase, EC 1.1.1.94
   NADP+ + Glycerol 3-phosphate <-> H+ + NADPH + Dihydroxyacetone phosphate  (cytosol)
   Genes: Lelliottia_amnigena_S18_bc18__testmultiplegenomes.RAST.CDS.2997

4. sn Glycerol 3 phosphate acceptor 2 oxidoreductase, EC 1.1.5.3, 1.1.99.5
   H+ + FAD + Glycerol 3-phosphate <-> FADH2 + Dihydroxyacetone phosphate  (cytosol)
   Genes: (Lelliottia_amnigena_S18_bc18__testmultiplegenomes.RAST.CDS.1239 or Lelliottia_amnigena_S18_bc18__testmultiplegenomes.RAST.CDS.1238) or Lelliottia_amnigena_S18_bc18__testmultiplegenomes.RAST.CDS.1240 or Lelliottia_amnigena_S18_bc18__testmultiplegenomes.RAST.CDS.2458

5. sn Glycero 3 phosphoethanolamine glycerophosphohydrolase, EC 3.1.4.2, 3.1.4.46
   H2O + Sn-Glycero-3-phosphoethanolamine -> H+ + Glycerol 3-phosphate + Ethanolamine  (cytosol)
   Genes: Lelliottia_amnigena_S18_bc18__testmultiplegenomes.RAST.CDS.2478

Subsystem: Glycerophospholipid metabolism